Pseudomonas putida HAMBI_0006
=============================

Carbohydrate-active enzymes of this genome, by CAZy family (locus or protein name [GenBank protein]).
Taxonomy ID: 303
Lineage: cellular organisms; Bacteria; Pseudomonadati; Pseudomonadota; Gammaproteobacteria; Pseudomonadales; Pseudomonadaceae; Pseudomonas; group; Pseudomonas putida
Glycoside Hydrolases (GH) in 32 proteins; GlycosylTransferases (GT) in 46 proteins; Polysaccharide Lyases (PL) in 2 proteins; Carbohydrate Esterases (CE) in 2 proteins; Carbohydrate-Binding Modules (CBM) in 7 proteins

GH3
  U0028_09340 (NagZ) [WQE56923.1]
  U0028_24935 (BglX) [WQE53076.1]
GH13
  U0028_20710 (TreS) [WQE52279.1]
  U0028_20680 [WQE52273.1]
  U0028_16225 (TreS) [WQE51435.1]
  U0028_20715 [WQE52280.1]
GH15
  U0028_20645 [WQE52266.1]
  U0028_24580 [WQE56994.1]
  U0028_16535 [WQE56955.1]
GH17
  U0028_07295 [WQE55471.1]
GH17+GT2
  U0028_06540 [WQE55331.1]
GH23
  U0028_15810 [WQE51360.1]
  U0028_06080 (MltF) [WQE55240.1]
  U0028_10320 [WQE56029.1]
  U0028_09270 [WQE55832.1]
GH23+CBM50+CBM50
  U0028_21050 [WQE52345.1]
GH50
  U0028_24045 [WQE52906.1]
GH73
  U0028_22140 (FlgJ) [WQE52554.1]
GH77
  U0028_20675 (MalQ) [WQE52272.1]
GH102
  U0028_28200 [WQE53697.1]
GH103
  U0028_27335 [WQE53529.1]
  U0028_27370 (MltB) [WQE53536.1]
GH104
  U0028_18935 [WQE51948.1]
  U0028_26760 [WQE53418.1]
GH148
  U0028_14320 [WQE56796.1]
GH186
  U0028_28480 [WQE53750.1]
GHnc
  U0028_03695 [WQE54798.1]
  U0028_08235 (MltG) [WQE55646.1]
  U0028_27365 [WQE53535.1]
GT2
  U0028_17670 [WQE51715.1]
  U0028_16115 [WQE51414.1]
  U0028_07520 [WQE55516.1]
  U0028_07680 [WQE55542.1]
  U0028_07545 [WQE55521.1]
  U0028_25710 [WQE53223.1]
  U0028_07580 [WQE55528.1]
  U0028_14370 [WQE56806.1]
  U0028_28475 (MdoH) [WQE53749.1]
  U0028_00250 [WQE54163.1]
  U0028_14345 [WQE56801.1]
  U0028_07675 [WQE55541.1]
  U0028_14355 [WQE56803.1]
GT4
  U0028_28015 [WQE53661.1]
  U0028_14365 [WQE56805.1]
  U0028_04960 [WQE55027.1]
  U0028_25110 [WQE53111.1]
  U0028_28040 [WQE53666.1]
  U0028_07665 [WQE55539.1]
  U0028_09235 [WQE55825.1]
  U0028_07575 (fragment) [WQE55527.1]
  U0028_03070 [WQE54687.1]
  U0028_02045 [WQE54499.1]
GT5
  U0028_20665 (GlgA) [WQE52270.1]
GT9
  U0028_02035 (WaaF) [WQE54497.1]
  U0028_02040 (WaaC) [WQE54498.1]
GT19
  U0028_06665 (LpxB) [WQE55355.1]
GT26
  U0028_14375 [WQE56807.1]
GT28
  U0028_25445 (MurG) [WQE53177.1]
GT30
  U0028_27965 (WaaA) [WQE53651.1]
GT35
  U0028_28555 [WQE53764.1]
GT51
  U0028_28870 (MtgA) [WQE57021.1]
  U0028_28750 [WQE53799.1]
  U0028_03260 (PbpC) [WQE54724.1]
  U0028_26435 (MrcB) [WQE53359.1]
GT73
  U0028_13880 [WQE56713.1]
GT104
  U0028_07955 (EarP) [WQE55595.1]
GT119
  U0028_27375 (RodA) [WQE57010.1]
  U0028_25450 (FtsW) [WQE56996.1]
GT121
  U0028_28005 [WQE53659.1]
GTnc
  U0028_21920 [WQE52511.1]
  U0028_03800 [WQE54817.1]
  U0028_28020 [WQE53662.1]
  U0028_28025 [WQE53663.1]
  U0028_13860 (NrfB) [WQE56709.1]
PL5
  U0028_25740 [WQE53229.1]
PL7
  U0028_18230 [WQE51820.1]
CE4
  U0028_21705 (PuuE) [WQE52468.1]
CE11
  U0028_25415 (LpxC) [WQE53171.1]
CBM48+GH13
  U0028_20705 (GlgB) [WQE52278.1]
  U0028_20670 (TreZ) [WQE52271.1]
  U0028_20690 (GlgX) [WQE52275.1]
CBM50
  U0028_27825 [WQE53623.1]
  U0028_01535 (LysM) [WQE54404.1]
  U0028_06750 [WQE55371.1]